DUMP biosynthesis in Roseovarius nanhaiticus

Class: Pyrimidine metabolism. Proteins placed by automatic annotation (unreviewed entries).

Sub-pathway: dUMP from dCTP (dUTP route)
Step 2 of 2: dUTP diphosphatase (EC 3.6.1.23). Genes: dut (SAMN05421666_2219, A0A1N7GY78)
  dUTP + H2O = dUMP + diphosphate + H(+) [RHEA:10248]
